Folate biosynthesis - Formica exsecta (narrow-headed ant)
KEGG pathway fex00790
Organism: Formica exsecta (narrow-headed ant) (Eukaryotes > Animals > Insects > Hymenoptera)
Projected from a reference pathway through KEGG orthologs, so not all of it need apply to this organism.
Class: Metabolism > Metabolism of cofactors and vitamins

Tetrahydrobiopterin biosynthesis, GTP => BH4 (module M00842, complete in this genome):
1) GTP => Formamidopyrimidine nucleoside triphosphate. GTP + H2O <=> Formamidopyrimidine nucleoside triphosphate (R00428, EC 3.5.4.16). Catalysed by GTP cyclohydrolase IA: Pu (115236013).
2) Formamidopyrimidine nucleoside triphosphate => 2,5-Diaminopyrimidine nucleoside triphosphate. Formamidopyrimidine nucleoside triphosphate + H2O <=> 2,5-Diaminopyrimidine nucleoside triphosphate + Formate (R05046, EC 3.5.4.16). Catalysed by GTP cyclohydrolase IA: Pu.
3) 2,5-Diaminopyrimidine nucleoside triphosphate <=> 2,5-Diamino-6-(5'-triphosphoryl-3',4'-trihydroxy-2'-oxopentyl)-amino-4-oxopyrimidine (R05048, EC 3.5.4.16). Catalysed by GTP cyclohydrolase IA: Pu.
4) 2,5-Diamino-6-(5'-triphosphoryl-3',4'-trihydroxy-2'-oxopentyl)-amino-4-oxopyrimidine => 7,8-Dihydroneopterin 3'-triphosphate. 7,8-Dihydroneopterin 3'-triphosphate + H2O <=> 2,5-Diamino-6-(5'-triphosphoryl-3',4'-trihydroxy-2'-oxopentyl)-amino-4-oxopyrimidine (R04639, EC 3.5.4.16). Catalysed by GTP cyclohydrolase IA: Pu.
5) 7,8-Dihydroneopterin 3'-triphosphate => 6-Pyruvoyltetrahydropterin. 7,8-Dihydroneopterin 3'-triphosphate <=> 6-Pyruvoyltetrahydropterin + Triphosphate (R04286, EC 4.2.3.12). Catalysed by 6-pyruvoyltetrahydropterin/6-carboxytetrahydropterin synthase: purple (115238056).
6) 6-Pyruvoyltetrahydropterin => Tetrahydrobiopterin. Tetrahydrobiopterin + 2 NADP+ <=> 6-Pyruvoyltetrahydropterin + 2 NADPH + 2 H+ (R08208, EC 1.1.1.153). Catalysed by sepiapterin reductase: 115235770, 115235771.

Molybdenum cofactor biosynthesis, GTP => molybdenum cofactor (module M00880, complete in this genome):
1) GTP => (8S)-3',8-Cyclo-7,8-dihydroguanosine 5'-triphosphate. GTP + S-Adenosyl-L-methionine + Reduced acceptor <=> (8S)-3',8-Cyclo-7,8-dihydroguanosine 5'-triphosphate + 5'-Deoxyadenosine + L-Methionine + Acceptor (R09394, EC 4.1.99.22). Catalysed by GTP 3',8-cyclase / cyclic pyranopterin monophosphate synthase: Mocs1 (115234873).
2) (8S)-3',8-Cyclo-7,8-dihydroguanosine 5'-triphosphate => Precursor Z. (8S)-3',8-Cyclo-7,8-dihydroguanosine 5'-triphosphate + H2O <=> Precursor Z + Diphosphate (R11372, EC 4.6.1.17). Catalysed by GTP 3',8-cyclase / cyclic pyranopterin monophosphate synthase: Mocs1.
3) Precursor Z => Molybdopterin. Precursor Z + 2 Thiocarboxy-[sulfur-carrier protein] <=> Molybdopterin + 2 Sulfur-carrier protein (R09395, EC 2.8.1.12). Catalysed by molybdopterin synthase catalytic subunit: Mocs2B (115236057).
4) Molybdopterin => Adenylated molybdopterin. ATP + Molybdopterin <=> Diphosphate + Adenylated molybdopterin (R09726, EC 2.7.7.75). Catalysed by gephyrin: 115234495, 115242881, cin (115243255).
5) Adenylated molybdopterin => Molybdoenzyme molybdenum cofactor. Adenylated molybdopterin + Molybdate <=> Molybdoenzyme molybdenum cofactor + AMP + H2O (R09735, EC 2.10.1.1). Catalysed by gephyrin: 115234495, 115242881, cin.

Tetrahydrofolate biosynthesis, GTP => THF (module M00126, partly present):
1) GTP => Formamidopyrimidine nucleoside triphosphate. Reaction R00428 (Pu), as in step 1 of module M00842.
2) Formamidopyrimidine nucleoside triphosphate => 2,5-Diaminopyrimidine nucleoside triphosphate. Reaction R05046 (Pu), as in step 2 of module M00842.
3) 2,5-Diaminopyrimidine nucleoside triphosphate => 2,5-Diamino-6-(5'-triphosphoryl-3',4'-trihydroxy-2'-oxopentyl)-amino-4-oxopyrimidine. Reaction R05048 (Pu), as in step 3 of module M00842.
4) 2,5-Diamino-6-(5'-triphosphoryl-3',4'-trihydroxy-2'-oxopentyl)-amino-4-oxopyrimidine => 7,8-Dihydroneopterin 3'-triphosphate. Reaction R04639 (Pu), as in step 4 of module M00842.
5) 7,8-Dihydroneopterin 3'-triphosphate => Dihydroneopterin phosphate. Reaction R04638. No gene is listed for this step.
6) Dihydroneopterin phosphate => 7,8-Dihydroneopterin. Reaction R04621. No gene is listed for this step.
- Alternative to steps 5-6: 7,8-Dihydroneopterin 3'-triphosphate => 7,8-Dihydroneopterin. 7,8-Dihydroneopterin 3'-triphosphate + 3 H2O <=> 7,8-Dihydroneopterin + 3 Orthophosphate (R04620, EC 3.1.3.1). Catalysed by alkaline phosphatase: 115236717, Alp4 (115237733), 115246148.
7) 7,8-Dihydroneopterin => 6-(Hydroxymethyl)-7,8-dihydropterin. Reaction R03504. No gene is listed for this step.
8) 6-(Hydroxymethyl)-7,8-dihydropterin => 6-Hydroxymethyl-7,8-dihydropterin diphosphate. Reaction R03503. No gene is listed for this step.
9) From the product of step 7: 6-(Hydroxymethyl)-7,8-dihydropterin => Dihydropteroate. Reaction R03066. No gene is listed for this step.
10) From the product of step 8: 6-Hydroxymethyl-7,8-dihydropterin diphosphate => Dihydropteroate. Reaction R03067. No gene is listed for this step.
11) Dihydropteroate => Dihydrofolate. ATP + Dihydropteroate + L-Glutamate <=> ADP + Orthophosphate + Dihydrofolate (R02237, EC 6.3.2.17). Catalysed by folylpolyglutamate synthase: Fpgs1 (115244491).
12) Dihydrofolate <=> Tetrahydrofolate. Tetrahydrofolate + NAD+ <=> Dihydrofolate + NADH + H+ (R00936, EC 1.5.1.3). Catalysed by dihydrofolate reductase: Dhfr (115233316). Alternatively: Tetrahydrofolate + NADP+ <=> Dihydrofolate + NADPH + H+ (R00939, EC 1.5.1.3). Catalysed by dihydrofolate reductase: Dhfr.

Further reactions:
- 7,8-Dihydroneopterin 3'-triphosphate => 6-Carboxy-5,6,7,8-tetrahydropterin. 7,8-Dihydroneopterin 3'-triphosphate + H2O <=> 6-Carboxy-5,6,7,8-tetrahydropterin + Acetaldehyde + Triphosphate (R09959, EC 4.1.2.50). Catalysed by 6-pyruvoyltetrahydropterin/6-carboxytetrahydropterin synthase: purple.
- Dihydrofolate <=> Folate. Dihydrofolate + NAD+ <=> Folate + NADH + H+ (R02235, EC 1.5.1.3). Catalysed by dihydrofolate reductase: Dhfr.
- Folate => Tetrahydrofolate. Tetrahydrofolate + 2 NAD+ <=> Folate + 2 NADH + 2 H+ (R00937, EC 1.5.1.3). Catalysed by dihydrofolate reductase: Dhfr.
- Tetrahydrofolate <=> THF-L-glutamate. ATP + Tetrahydrofolate + L-Glutamate <=> ADP + Orthophosphate + THF-L-glutamate (R00942, EC 6.3.2.17). Catalysed by folylpolyglutamate synthase: Fpgs1.
- Folate => Tetrahydrofolate. Tetrahydrofolate + 2 NADP+ <=> Folate + 2 NADPH + 2 H+ (R00940, EC 1.5.1.3). Catalysed by dihydrofolate reductase: Dhfr.
- Dihydrofolate <=> Folate. Dihydrofolate + NADP+ <=> Folate + NADPH + H+ (R02236, EC 1.5.1.3). Catalysed by dihydrofolate reductase: Dhfr.
- 6-Pyruvoyltetrahydropterin => 6-Lactoyl-5,6,7,8-tetrahydropterin. 6-Lactoyl-5,6,7,8-tetrahydropterin + NADP+ <=> 6-Pyruvoyltetrahydropterin + NADPH + H+ (R04285, EC 1.1.1.184, 1.1.1.21). Catalysed by aldehyde reductase: 115239771; carbonyl reductase 1: 115233986.
- 6-Lactoyl-5,6,7,8-tetrahydropterin => Tetrahydrobiopterin. Tetrahydrobiopterin + NADP+ <=> 6-Lactoyl-5,6,7,8-tetrahydropterin + NADPH + H+ (R01813, EC 1.1.1.153). Catalysed by sepiapterin reductase: 115235770, 115235771.
- Tetrahydrobiopterin => 4a-Hydroxytetrahydrobiopterin. L-Phenylalanine + Tetrahydrobiopterin + Oxygen <=> L-Tyrosine + 4a-Hydroxytetrahydrobiopterin (R07211, EC 1.14.16.1). Catalysed by phenylalanine-4-hydroxylase: Hn (115237690).
- Dihydrobiopterin <=> Tetrahydrobiopterin. Dihydrobiopterin + NADH + H+ <=> Tetrahydrobiopterin + NAD+ (R01793, EC 1.5.1.34). Catalysed by dihydropteridine reductase: Dhpr (115239501).
- Tetrahydrobiopterin => 4a-Hydroxytetrahydrobiopterin. L-Tyrosine + Tetrahydrobiopterin + Oxygen <=> 3,4-Dihydroxy-L-phenylalanine + 4a-Hydroxytetrahydrobiopterin (R07212, EC 1.14.16.2). Catalysed by tyrosine 3-monooxygenase: 115232865.
- Tetrahydrobiopterin => 4a-Hydroxytetrahydrobiopterin. L-Tryptophan + Tetrahydrobiopterin + Oxygen <=> 5-Hydroxy-L-tryptophan + 4a-Hydroxytetrahydrobiopterin (R07213, EC 1.14.16.4). Catalysed by tryptophan 5-monooxygenase: Trhn (115233862).
- Dihydrobiopterin <=> Tetrahydrobiopterin. Dihydrobiopterin + NADPH + H+ <=> Tetrahydrobiopterin + NADP+ (R01794, EC 1.5.1.34). Catalysed by dihydropteridine reductase: Dhpr.
- 7,8-Dihydrobiopterin => Tetrahydrobiopterin. Tetrahydrobiopterin + NADP+ <=> 7,8-Dihydrobiopterin + NADPH + H+ (R11765, EC 1.5.1.3). Catalysed by dihydrofolate reductase: Dhfr.
- Sepiapterin => 7,8-Dihydrobiopterin. 7,8-Dihydrobiopterin + NADP+ <=> Sepiapterin + NADPH + H+ (R02975, EC 1.1.1.153, 1.1.1.184). Catalysed by sepiapterin reductase: 115235770, 115235771; carbonyl reductase 1: 115233986.
- 6-Pyruvoyltetrahydropterin => 6-(1'-Hydroxy-2'-oxopropyl)-tetrahydropterin. 6-(1'-Hydroxy-2'-oxopropyl)-tetrahydropterin + NADP+ <=> 6-Pyruvoyltetrahydropterin + NADPH + H+ (R11763, EC 1.1.1.153). Catalysed by sepiapterin reductase: 115235770, 115235771.
- 6-(1'-Hydroxy-2'-oxopropyl)-tetrahydropterin => Tetrahydrobiopterin. Tetrahydrobiopterin + NADP+ <=> 6-(1'-Hydroxy-2'-oxopropyl)-tetrahydropterin + NADPH + H+ (R11764, EC 1.1.1.21). Catalysed by aldehyde reductase: 115239771.
- Molybdoenzyme molybdenum cofactor => Thio-molybdenum cofactor. Molybdoenzyme molybdenum cofactor + L-Cysteine + Reduced acceptor + H+ <=> Thio-molybdenum cofactor + L-Alanine + H2O + Acceptor (R11583, EC 2.8.1.9). Catalysed by molybdenum cofactor sulfurtransferase: mal (115239755).
- THF-polyglutamate <=> THF-polyglutamate. ATP + THF-polyglutamate(n) + L-Glutamate <=> ADP + Orthophosphate + THF-polyglutamate(n+1) (R04241, EC 6.3.2.17). Catalysed by folylpolyglutamate synthase: Fpgs1.

Modules complete in this genome:
- Tetrahydrobiopterin biosynthesis, GTP => BH4 (M00842)
- Molybdenum cofactor biosynthesis, GTP => molybdenum cofactor (M00880)
